Organism: Brassica oleracea
Source: MapMan bin assignment (PLAZA 5.0)

Genes assigned to this bin (3):
- BolC7t45992H
- BolC9t59659H
- BolC2t06258H

MapMan bin: Photosynthesis > photophosphorylation > photosystem II > repair and reassembly cycle > photoprotective factor (MPH1)
Identifier: 1.1.1.4.5
Parent bin: Photosynthesis > photophosphorylation > photosystem II > repair and reassembly cycle
